Cucsa.378700 targets
Cucumis sativus, PlantRegMap

Method: promoter scan with the factor's binding motif, no further support

Genes with the motif in their promoter (267):
Cucsa.000290, Cucsa.010660, Cucsa.011020, Cucsa.011060, Cucsa.011100, Cucsa.012590, Cucsa.014940, Cucsa.016430, Cucsa.033770, Cucsa.041710, Cucsa.042750, Cucsa.043810, Cucsa.044070, Cucsa.046780, Cucsa.046880, Cucsa.047030, Cucsa.047060, Cucsa.047740, Cucsa.051230, Cucsa.056060, Cucsa.056130, Cucsa.058140, Cucsa.058630, Cucsa.059990, Cucsa.060520,
Cucsa.066160, Cucsa.067230, Cucsa.068510, Cucsa.069340, Cucsa.069450, Cucsa.072550, Cucsa.075260, Cucsa.076130, Cucsa.077520, Cucsa.077610, Cucsa.077930, Cucsa.078030, Cucsa.082210, Cucsa.083110, Cucsa.084690, Cucsa.084700, Cucsa.085270, Cucsa.085510, Cucsa.085550, Cucsa.085760, Cucsa.088160, Cucsa.088350, Cucsa.089120, Cucsa.089440, Cucsa.091040,
Cucsa.091430, Cucsa.095140, Cucsa.096690, Cucsa.099410, Cucsa.099530, Cucsa.100320, Cucsa.101840, Cucsa.103180, Cucsa.103450, Cucsa.103620, Cucsa.104420, Cucsa.104680, Cucsa.104700, Cucsa.104770, Cucsa.105300, Cucsa.105310, Cucsa.105380, Cucsa.106120, Cucsa.107640, Cucsa.109440, Cucsa.109480, Cucsa.109630, Cucsa.109980, Cucsa.111310, Cucsa.112080,
Cucsa.112290, Cucsa.112980, Cucsa.113950, Cucsa.114750, Cucsa.115480, Cucsa.116110, Cucsa.116180, Cucsa.116770, Cucsa.116880, Cucsa.117020, Cucsa.117380, Cucsa.122110, Cucsa.122400, Cucsa.122720, Cucsa.122900, Cucsa.122920, Cucsa.124590, Cucsa.126520, Cucsa.128050, Cucsa.128540, Cucsa.129560, Cucsa.130250, Cucsa.132470, Cucsa.132900, Cucsa.135560,
Cucsa.135840, Cucsa.136130, Cucsa.136470, Cucsa.138400, Cucsa.140220, Cucsa.142040, Cucsa.143110, Cucsa.143460, Cucsa.143760, Cucsa.143900, Cucsa.146570, Cucsa.147870, Cucsa.148770, Cucsa.149280, Cucsa.149540, Cucsa.152090, Cucsa.152600, Cucsa.156090, Cucsa.157290, Cucsa.160140, Cucsa.160240, Cucsa.160820, Cucsa.162420, Cucsa.164590, Cucsa.166740,
Cucsa.169010, Cucsa.169890, Cucsa.170430, Cucsa.172930, Cucsa.173600, Cucsa.174470, Cucsa.175270, Cucsa.177250, Cucsa.177440, Cucsa.178330, Cucsa.178600, Cucsa.180560, Cucsa.181990, Cucsa.184840, Cucsa.184940, Cucsa.192700, Cucsa.196510, Cucsa.197540, Cucsa.198800, Cucsa.201830, Cucsa.202440, Cucsa.205390, Cucsa.205660, Cucsa.206980, Cucsa.207500,
Cucsa.207520, Cucsa.219180, Cucsa.232500, Cucsa.233370, Cucsa.234320, Cucsa.234800, Cucsa.237410, Cucsa.237440, Cucsa.237560, Cucsa.238110, Cucsa.240270, Cucsa.240330, Cucsa.240770, Cucsa.240780, Cucsa.240840, Cucsa.240870, Cucsa.242210, Cucsa.248900, Cucsa.250160, Cucsa.250890, Cucsa.251770, Cucsa.251830, Cucsa.252860, Cucsa.254940, Cucsa.255590,
Cucsa.255700, Cucsa.255930, Cucsa.256000, Cucsa.256010, Cucsa.257700, Cucsa.260450, Cucsa.265980, Cucsa.271530, Cucsa.271970, Cucsa.274330, Cucsa.275850, Cucsa.277630, Cucsa.280190, Cucsa.280320, Cucsa.280810, Cucsa.281870, Cucsa.281960, Cucsa.283140, Cucsa.284050, Cucsa.284940, Cucsa.289000, Cucsa.289070, Cucsa.299460, Cucsa.302190, Cucsa.303340,
Cucsa.306620, Cucsa.306640, Cucsa.306670, Cucsa.306970, Cucsa.310220, Cucsa.310720, Cucsa.311660, Cucsa.311870, Cucsa.312060, Cucsa.312350, Cucsa.313150, Cucsa.315050, Cucsa.317660, Cucsa.318650, Cucsa.319610, Cucsa.319830, Cucsa.321360, Cucsa.322330, Cucsa.323170, Cucsa.323230, Cucsa.323240, Cucsa.326220, Cucsa.326660, Cucsa.337100, Cucsa.338100,
Cucsa.338270, Cucsa.338580, Cucsa.338890, Cucsa.339270, Cucsa.340670, Cucsa.341350, Cucsa.342770, Cucsa.342920, Cucsa.343250, Cucsa.346010, Cucsa.350810, Cucsa.352550, Cucsa.357430, Cucsa.357440, Cucsa.358610, Cucsa.359170, Cucsa.359780, Cucsa.359980, Cucsa.362020, Cucsa.362040, Cucsa.364820, Cucsa.365460, Cucsa.366500, Cucsa.366570, Cucsa.366950,
Cucsa.366960, Cucsa.367210, Cucsa.370500, Cucsa.373410, Cucsa.374110, Cucsa.379900, Cucsa.383200, Cucsa.383730, Cucsa.387730, Cucsa.388040, Cucsa.388120, Cucsa.388690, Cucsa.393850, Cucsa.394130, Cucsa.394870, Cucsa.395390, Cucsa.397760
